EMBL GEMs Romboutsia timonensis Marseille P326: Methylglyoxal Metabolism
Organism: Romboutsia timonensis Marseille P326
6 reactions and 7 genes.
The model file names no subsystems; reactions are grouped by the subsystem or pathway that their identifiers have in BiGG, VMH, KEGG or MetaCyc, so a group may be only a fragment of its pathway.

1. Methylglyoxal synthase, EC 4.2.3.3
   Dihydroxyacetone phosphate -> Methylglyoxal + Phosphate  (cytosol)
   Genes: BN7997_RS06325 [WP_071120001_1] or BN7997_RS13500 [WP_071121264_1] (can also be spontaneous)

2. Aldose reductase (methylglyoxal), EC 1.1.1.-
   H+ + Methylglyoxal + NADPH -> Acetol + NADP+  (cytosol)

3. D-Lactaldehyde:NAD+ 1-oxidoreductase, EC 1.1.1.79
   H+ + Methylglyoxal + NADH -> D-Lactaldehyde + NAD+  (cytosol)
   Genes: BN7997_RS08340 [WP_071120353_1]

4. Lacaldehyde reductase (R-propane-1,2-diol forming), EC 1.1.1.77
   H+ + D-Lactaldehyde + NADH <-> (R)-Propane-1,2-diol + NAD+  (cytosol)
   Genes: fucO [WP_071120542_1]

5. Lactoylglutathione lyase, EC 4.4.1.5
   Reduced glutathione + Methylglyoxal -> (R)-S-Lactoylglutathione  (cytosol)
   Genes: BN7997_RS01720 [WP_071119164_1] or BN7997_RS02330 [WP_071119278_1]

6. Hydroxyacylglutathione hydrolase, EC 3.1.2.6
   H2O + (R)-S-Lactoylglutathione -> Reduced glutathione + H+ + D-Lactate  (cytosol)
   Genes: BN7997_RS03470 [WP_071119491_1]

Genes: BN7997_RS03470, BN7997_RS08340, fucO, BN7997_RS01720, BN7997_RS02330, BN7997_RS06325, BN7997_RS13500